A KEGG organism pathway
Organism: Paenibacillus albus (Prokaryotes > Bacteria > Bacilli > Paenibacillus)
Derived from the reference map by orthology, which does not show that the pathway is active here.

[Reactions]
5-Oxoproline => L-Glutamate. ATP + 5-Oxoproline + 2 H2O <=> ADP + Orthophosphate + L-Glutamate (R00251, EC 3.5.2.9). Catalysed by 5-oxoprolinase (ATP-hydrolysing) subunit A: EJC50_26600.
Glutathione => Glutathione disulfide. Hydrogen peroxide + 2 Glutathione <=> Glutathione disulfide + 2 H2O (R00274, EC 1.11.1.9). Catalysed by glutathione peroxidase: EJC50_06705, EJC50_10655, EJC50_21050.
Glutathione => Cys-Gly + L-Glutamate. Glutathione + H2O <=> Cys-Gly + L-Glutamate (R00494, EC 3.4.19.13). Catalysed by gamma-glutamyltranspeptidase / glutathione hydrolase: EJC50_09200.
Cys-Gly => Glycine + L-Cysteine. Cys-Gly + H2O <=> L-Cysteine + Glycine (R00899, EC 3.4.11.1, 3.4.13.-). Catalysed by leucyl aminopeptidase: EJC50_26060, EJC50_27010; dipeptidase D: EJC50_00475.
Glutathione + L-Amino acid => (5-L-Glutamyl)-L-amino acid + Cys-Gly. Glutathione + L-Amino acid <=> Cys-Gly + (5-L-Glutamyl)-L-amino acid (R01262, EC 2.3.2.2). Catalysed by gamma-glutamyltranspeptidase / glutathione hydrolase: EJC50_09200.
R-S-Glutathione => R-S-Cysteinylglycine + L-Glutamate. R-S-Glutathione + H2O <=> R-S-Cysteinylglycine + L-Glutamate (R03916, EC 2.3.2.2). Catalysed by gamma-glutamyltranspeptidase / glutathione hydrolase: EJC50_09200.
R-S-Cysteinylglycine => S-Substituted L-cysteine + Glycine. R-S-Cysteinylglycine + H2O <=> S-Substituted L-cysteine + Glycine (R04951, EC 3.4.11.1, 3.4.13.-). Catalysed by leucyl aminopeptidase: EJC50_26060, EJC50_27010; dipeptidase D: EJC50_00475.
NADP+ => NADPH. 6-Phospho-D-gluconate + NADP+ <=> D-Ribulose 5-phosphate + CO2 + NADPH + H+ (R01528, EC 1.1.1.44). Catalysed by 6-phosphogluconate dehydrogenase: gnd (EJC50_15790), gndA (EJC50_22370).
NADP+ => NADPH. beta-D-Glucose 6-phosphate + NADP+ <=> D-Glucono-1,5-lactone 6-phosphate + NADPH + H+ (R02736, EC 1.1.1.363, 1.1.1.49). Catalysed by glucose-6-phosphate 1-dehydrogenase: EJC50_08475, EJC50_28300.
Putrescine => Spermidine. S-Adenosylmethioninamine + Putrescine <=> 5'-Methylthioadenosine + Spermidine (R01920, EC 2.5.1.16). Catalysed by spermidine synthase: EJC50_05025, EJC50_23945.
Cadaverine => Aminopropylcadaverine. S-Adenosylmethioninamine + Cadaverine <=> 5'-Methylthioadenosine + Aminopropylcadaverine (R08359, EC 2.5.1.16). Catalysed by spermidine synthase: EJC50_05025, EJC50_23945.

[Other genes on the map]
[EC:3.4.13.-]

The pathway described above: Glutathione metabolism - Paenibacillus albus
KEGG pathway palb00480
Class: Metabolism > Metabolism of other amino acids
